Organism: Microcystis aeruginosa NIES-843. Proteins placed by automatic annotation (unreviewed entries).

Other members. Genes: phaC (MAE_50030, B0JWT8), phaE (MAE_50040, B0JWT9)

Pathway: poly-(R)-3-hydroxybutanoate biosynthesis (biopolymer metabolism) in Microcystis aeruginosa NIES-843.
